# LOC_Os01g07120 targets (part 7 of 10)

Organism: Oryza sativa Japonica Group
Source: PlantRegMap

Genes with the motif in their promoter, continued:
LOC_Os10g35800, LOC_Os01g39120, LOC_Os02g57440, LOC_Os11g44790, LOC_Os06g50679, LOC_Os05g19710, LOC_Os03g19436, LOC_Os01g65340, LOC_Os01g46380, LOC_Os12g15790, LOC_Os06g42990, LOC_Os12g09080, LOC_Os06g22260, LOC_Os02g27250, LOC_Os06g09570, LOC_Os10g11220, LOC_Os02g05440, LOC_Os04g30820, LOC_Os03g05460, LOC_Os10g31520, LOC_Os05g07190, LOC_Os03g41280, LOC_Os05g31760, LOC_Os03g33290, LOC_Os01g33630,
LOC_Os01g34614, LOC_Os12g10810, LOC_Os05g31560, LOC_Os01g34410, LOC_Os04g17064, LOC_Os08g43130, LOC_Os02g53960, LOC_Os06g26180, LOC_Os08g43410, LOC_Os11g13500, LOC_Os07g16110, LOC_Os01g47610, LOC_Os02g21670, LOC_Os05g28810, LOC_Os11g18860, LOC_Os12g40920, LOC_Os06g29350, LOC_Os02g50300, LOC_Os06g42690, LOC_Os09g27740, LOC_Os10g05800, LOC_Os06g36930, LOC_Os07g06990, LOC_Os01g05510, LOC_Os10g30750,
LOC_Os03g39700, LOC_Os04g14770, LOC_Os02g56990, LOC_Os01g19050, LOC_Os01g53930, LOC_Os11g04580, LOC_Os09g32350, LOC_Os02g24155, LOC_Os01g22500, LOC_Os07g37820, LOC_Os11g04960, LOC_Os01g51250, LOC_Os08g03760, LOC_Os10g27060, LOC_Os12g22780, LOC_Os03g18820, LOC_Os12g15250, LOC_Os10g42390, LOC_Os08g10649, LOC_Os03g36390, LOC_Os10g29320, LOC_Os02g33580, LOC_Os06g35814, LOC_Os03g57760, LOC_Os05g30190,
LOC_Os09g32710, LOC_Os08g11550, LOC_Os07g14460, LOC_Os03g39760, LOC_Os08g35750, LOC_Os06g07190, LOC_Os01g07680, LOC_Os09g31310, LOC_Os06g27600, LOC_Os04g08060, LOC_Os07g05670, LOC_Os11g31900, LOC_Os06g34840, LOC_Os03g62630, LOC_Os02g26294, LOC_Os01g21800, LOC_Os07g27680, LOC_Os12g08750, LOC_Os08g17810, LOC_Os01g41040, LOC_Os10g39990, LOC_Os04g16640, LOC_Os01g02980, LOC_Os04g34850, LOC_Os09g38150,
LOC_Os05g28830, LOC_Os03g58480, LOC_Os11g28340, LOC_Os07g34990, LOC_Os09g22500, LOC_Os01g39136, LOC_Os02g54140, LOC_Os05g15200, LOC_Os12g08240, LOC_Os05g26260, LOC_Os01g64320, LOC_Os03g52430, LOC_Os02g27200, LOC_Os11g20610, LOC_Os07g20660, LOC_Os03g12520, LOC_Os01g09970, LOC_Os01g36530, LOC_Os04g42910, LOC_Os03g29570, LOC_Os01g10010, LOC_Os06g14030, LOC_Os01g11790, LOC_Os09g37580, LOC_Os03g15330,
LOC_Os04g38730, LOC_Os03g30744, LOC_Os04g53200, LOC_Os07g37700, LOC_Os03g64370, LOC_Os02g13090, LOC_Os09g30180, LOC_Os08g10150, LOC_Os01g40690, LOC_Os06g34070, LOC_Os03g40030, LOC_Os01g63120, LOC_Os09g36960, LOC_Os10g06670, LOC_Os02g50370, LOC_Os06g02840, LOC_Os10g33230, LOC_Os03g01720, LOC_Os06g42640, LOC_Os01g55220, LOC_Os02g17770, LOC_Os11g23870, LOC_Os09g29350, LOC_Os09g15700, LOC_Os07g41250,
LOC_Os11g47360, LOC_Os02g18630, LOC_Os02g02990, LOC_Os04g19090, LOC_Os06g13680, LOC_Os11g23236, LOC_Os11g30060, LOC_Os09g04390, LOC_Os12g04850, LOC_Os01g19250, LOC_Os04g30260, LOC_Os11g45430, LOC_Os10g39740, LOC_Os07g10340, LOC_Os05g14440, LOC_Os10g40550, LOC_Os12g17830, LOC_Os09g12360, LOC_Os05g51080, LOC_Os07g08790, LOC_Os05g42350, LOC_Os04g05030, LOC_Os02g50420, LOC_Os07g11010, LOC_Os08g15230,
LOC_Os12g40680, LOC_Os08g28784, LOC_Os04g51270, LOC_Os06g28690, LOC_Os08g27330, LOC_Os03g15910, LOC_Os11g25840, LOC_Os10g35920, LOC_Os10g33450, LOC_Os10g04770, LOC_Os12g07590, LOC_Os02g13410, LOC_Os02g19960, LOC_Os11g25650, LOC_Os01g18150, LOC_Os04g43590, LOC_Os07g16840, LOC_Os02g50460, LOC_Os01g68830, LOC_Os08g39970, LOC_Os06g51400, LOC_Os10g22740, LOC_Os04g42010, LOC_Os12g31560, LOC_Os01g22640,
LOC_Os08g15560, LOC_Os02g35640, LOC_Os09g13910, LOC_Os03g24170, LOC_Os12g27320, LOC_Os12g08090, LOC_Os08g19880, LOC_Os01g29000, LOC_Os10g32444, LOC_Os04g57430, LOC_Os01g67360, LOC_Os02g12580, LOC_Os06g11308, LOC_Os09g36760, LOC_Os10g38550, LOC_Os02g54200, LOC_Os12g15750, LOC_Os03g63410, LOC_Os02g16610, LOC_Os09g26430, LOC_Os08g30770, LOC_Os06g41680, LOC_Os03g24260, LOC_Os12g34820, LOC_Os07g24460,
LOC_Os08g39810, LOC_Os02g39764, LOC_Os01g36120, LOC_Os06g17880, LOC_Os03g20220, LOC_Os03g08030, LOC_Os11g14980, LOC_Os05g26270, LOC_Os01g38730, LOC_Os11g02480, LOC_Os11g07070, LOC_Os03g02150, LOC_Os04g39160, LOC_Os04g44470, LOC_Os03g38500, LOC_Os01g25700, LOC_Os09g36100, LOC_Os11g13770, LOC_Os02g15370, LOC_Os11g07410, LOC_Os10g22190, LOC_Os01g34230, LOC_Os09g06990, LOC_Os10g39790, LOC_Os06g15830,
LOC_Os07g09950, LOC_Os10g38850, LOC_Os02g01710, LOC_Os09g23160, LOC_Os05g32220, LOC_Os07g03120, LOC_Os03g41100, LOC_Os03g46600, LOC_Os03g07260, LOC_Os07g37790, LOC_Os02g10550, LOC_Os01g55090, LOC_Os05g03280, LOC_Os02g57020, LOC_Os09g20110, LOC_Os10g03630, LOC_Os11g11120, LOC_Os05g26800, LOC_Os03g15240, LOC_Os05g38720, LOC_Os01g51960, LOC_Os07g22650, LOC_Os07g23560, LOC_Os06g16040, LOC_Os07g42880,
LOC_Os08g34270, LOC_Os03g57545, LOC_Os03g18340, LOC_Os02g04520, LOC_Os11g14780, LOC_Os03g53320, LOC_Os11g43330, LOC_Os07g25130, LOC_Os02g28670, LOC_Os11g04900, LOC_Os08g07640, LOC_Os07g37240, LOC_Os02g36940, LOC_Os02g06320, LOC_Os08g25100, LOC_Os02g12570, LOC_Os02g37220, LOC_Os11g07350, LOC_Os12g32986, LOC_Os07g23680, LOC_Os01g65840, LOC_Os02g48690, LOC_Os04g14820, LOC_Os03g29600, LOC_Os10g42950,
LOC_Os07g07450, LOC_Os04g24100, LOC_Os06g19350, LOC_Os09g36350, LOC_Os03g16750, LOC_Os01g10790, LOC_Os02g55370, LOC_Os04g33180, LOC_Os04g35090, LOC_Os02g16500, LOC_Os09g26650, LOC_Os10g26190, LOC_Os07g40590, LOC_Os09g16120, LOC_Os04g37710, LOC_Os04g24200, LOC_Os06g48534, LOC_Os05g28960, LOC_Os06g43670, LOC_Os10g37920, LOC_Os08g03540, LOC_Os10g03780, LOC_Os07g30870, LOC_Os01g12800, LOC_Os10g31700,
LOC_Os09g28680, LOC_Os01g27140, LOC_Os04g44240, LOC_Os11g04790, LOC_Os11g01594, LOC_Os10g41190, LOC_Os05g26120, LOC_Os06g10220, LOC_Os07g29760, LOC_Os03g62510, LOC_Os01g24820, LOC_Os01g49680, LOC_Os05g03865, LOC_Os06g39410, LOC_Os12g30940, LOC_Os12g40540, LOC_Os11g05650, LOC_Os01g64590, LOC_Os01g12920, LOC_Os05g24810, LOC_Os05g34560, LOC_Os05g44050, LOC_Os08g06620, LOC_Os03g46070, LOC_Os06g37130,
LOC_Os03g13360, LOC_Os11g14250, LOC_Os06g07280, LOC_Os10g28020, LOC_Os11g24620, LOC_Os09g15870, LOC_Os07g04240, LOC_Os03g47110, LOC_Os04g34670, LOC_Os03g06060, LOC_Os12g17804, LOC_Os08g01270, LOC_Os05g15400, LOC_Os03g31700, LOC_Os01g27190, LOC_Os04g54930, LOC_Os08g06474, LOC_Os01g72205, LOC_Os04g34740, LOC_Os07g17680, LOC_Os08g31200, LOC_Os12g26300, LOC_Os11g01890, LOC_Os03g21530, LOC_Os04g31630,
LOC_Os01g03020, LOC_Os07g49260, LOC_Os08g39720, LOC_Os06g13710, LOC_Os05g05690, LOC_Os05g14840, LOC_Os07g30820, LOC_Os11g43290, LOC_Os01g47210, LOC_Os07g46420, LOC_Os08g41600, LOC_Os04g05630, LOC_Os12g26010, LOC_Os11g41150, LOC_Os02g10240, LOC_Os12g35250, LOC_Os10g42750, LOC_Os10g24450, LOC_Os06g04660, LOC_Os07g36460, LOC_Os12g07790, LOC_Os04g10780, LOC_Os08g12630, LOC_Os07g37410, LOC_Os02g57630,
LOC_Os02g28850, LOC_Os03g24300, LOC_Os08g02900, LOC_Os02g18820, LOC_Os10g14270, LOC_Os01g63080, LOC_Os05g38130, LOC_Os05g40880, LOC_Os11g47452, LOC_Os07g26540, LOC_Os09g39100, LOC_Os12g33360, LOC_Os11g29350, LOC_Os09g16420, LOC_Os05g18419, LOC_Os04g10650, LOC_Os11g34340, LOC_Os07g12700, LOC_Os03g13640, LOC_Os02g45090, LOC_Os01g42980, LOC_Os08g32690, LOC_Os12g07670, LOC_Os04g19570, LOC_Os05g09310,
LOC_Os06g20460, LOC_Os12g07720, LOC_Os04g53620, LOC_Os04g44060, LOC_Os04g22970, LOC_Os11g19864, LOC_Os03g52700, LOC_Os11g29580, LOC_Os07g29220, LOC_Os03g06139, LOC_Os07g05960, LOC_Os03g54220, LOC_Os04g32790, LOC_Os11g27120, LOC_Os05g32060, LOC_Os07g23740, LOC_Os11g10140, LOC_Os06g14710, LOC_Os02g07670, LOC_Os04g30940, LOC_Os03g17610, LOC_Os08g07450, LOC_Os08g24370, LOC_Os10g22990, LOC_Os01g34360,
LOC_Os11g36440, LOC_Os01g07010, LOC_Os12g09600, LOC_Os05g46200, LOC_Os02g03460, LOC_Os07g01960, LOC_Os10g28130, LOC_Os02g58800, LOC_Os07g24850, LOC_Os01g63720, LOC_Os07g28900, LOC_Os05g04870, LOC_Os08g43320, LOC_Os06g04070, LOC_Os01g06320, LOC_Os01g41920, LOC_Os07g05800, LOC_Os03g53720, LOC_Os02g18110, LOC_Os07g13860, LOC_Os03g45860, LOC_Os02g50372, LOC_Os12g40860, LOC_Os12g41340, LOC_Os03g58410,
LOC_Os02g25950, LOC_Os03g30050, LOC_Os09g23570, LOC_Os02g08100, LOC_Os05g08010, LOC_Os04g05580, LOC_Os01g47600, LOC_Os04g46079, LOC_Os10g31300, LOC_Os10g11150, LOC_Os10g33620, LOC_Os11g04500, LOC_Os01g33830, LOC_Os11g32310, LOC_Os06g15370, LOC_Os04g41930, LOC_Os06g49640, LOC_Os01g68450, LOC_Os02g12140, LOC_Os08g45280, LOC_Os09g32880, LOC_Os09g23850, LOC_Os02g48220, LOC_Os11g34130, LOC_Os08g09820,
LOC_Os03g59720, LOC_Os07g02180, LOC_Os03g08070, LOC_Os08g31810, LOC_Os08g39480, LOC_Os05g30440, LOC_Os01g20100, LOC_Os05g16280, LOC_Os10g30600, LOC_Os10g37110, LOC_Os01g28184, LOC_Os01g03660, LOC_Os03g17470, LOC_Os08g17770, LOC_Os01g05460, LOC_Os01g53850, LOC_Os05g07910, LOC_Os08g39030, LOC_Os03g27010, LOC_Os10g32690, LOC_Os11g34300, LOC_Os12g37090, LOC_Os03g25370, LOC_Os12g08390, LOC_Os03g04330,
LOC_Os01g34440, LOC_Os08g03810, LOC_Os08g28180, LOC_Os01g10940, LOC_Os08g04760, LOC_Os12g41890, LOC_Os12g36770, LOC_Os11g13940, LOC_Os04g11440, LOC_Os08g11810, LOC_Os01g42120, LOC_Os10g06330, LOC_Os09g38300, LOC_Os02g09780, LOC_Os03g08624, LOC_Os11g06930, LOC_Os03g36700, LOC_Os06g24320, LOC_Os12g07240, LOC_Os04g42090, LOC_Os11g33440, LOC_Os04g12450, LOC_Os02g39880, LOC_Os07g39910, LOC_Os05g07730,
P58B, LOC_Os07g23244, LOC_Os06g51250, LOC_Os03g49020, LOC_Os08g33300, LOC_Os04g23849, LOC_Os11g14860, LOC_Os12g11800, LOC_Os12g43410, LOC_Os02g35480, LOC_Os01g18200, LOC_Os10g43060, LOC_Os10g33500, LOC_Os05g51830, LOC_Os03g14480, LOC_Os02g05260, LOC_Os08g16540, LOC_Os09g38020, LOC_Os01g48950, LOC_Os10g30820, LOC_Os01g39340, LOC_Os12g07050, LOC_Os11g34230, LOC_Os01g47310, LOC_Os05g42120,
LOC_Os03g61540, LOC_Os07g02780, LOC_Os04g48970, LOC_Os07g41564, LOC_Os01g44320, LOC_Os12g40560, LOC_Os03g17084, LOC_Os01g52214, LOC_Os04g51990, LOC_Os05g19680, LOC_Os12g42950, LOC_Os02g13910, LOC_Os10g29210, LOC_Os02g48830, LOC_Os03g55704, LOC_Os07g25140, LOC_Os06g10920, LOC_Os10g02780, LOC_Os10g28330, LOC_Os01g56870, LOC_Os08g37340, LOC_Os12g43940, LOC_Os02g51190, LOC_Os03g18480, LOC_Os07g18700,
LOC_Os02g04924, LOC_Os01g05120, LOC_Os09g12570, LOC_Os03g45480, LOC_Os04g41900, LOC_Os05g23990, LOC_Os02g06330, LOC_Os05g45060, LOC_Os04g27480, LOC_Os06g47300, LOC_Os10g40584, LOC_Os03g46190, LOC_Os01g47110, LOC_Os11g40600, LOC_Os06g25890, LOC_Os02g18420, LOC_Os06g01190, LOC_Os02g28920, LOC_Os07g26950, LOC_Os04g21290, LOC_Os07g40370, LOC_Os01g65940, LOC_Os01g47100, LOC_Os01g54714, LOC_Os02g27600,
LOC_Os03g36610, LOC_Os12g26810, LOC_Os04g47520, LOC_Os02g10890, LOC_Os08g04360, LOC_Os11g20430, LOC_Os08g43550, LOC_Os06g40010, LOC_Os12g35090, LOC_Os05g10550, LOC_Os05g37490, LOC_Os04g14680, LOC_Os03g10120, LOC_Os01g69090, LOC_Os04g56640, LOC_Os04g55790, LOC_Os07g29420, LOC_Os05g24090, LOC_Os09g36710, LOC_Os01g60430, LOC_Os03g25640, LOC_Os01g47256, LOC_Os02g10794, LOC_Os07g41230, LOC_Os10g03300,
LOC_Os03g47584, LOC_Os04g58040, LOC_Os10g26110, LOC_Os09g23500, LOC_Os07g29740, LOC_Os03g14270, LOC_Os02g27160, LOC_Os07g33040, LOC_Os05g08420, LOC_Os04g20900, LOC_Os09g19830, LOC_Os04g55650, LOC_Os03g05100, LOC_Os08g11330, LOC_Os11g35300, LOC_Os08g32390, LOC_Os12g20230, LOC_Os05g09708, LOC_Os10g17570, LOC_Os03g29350, LOC_Os10g08370, LOC_Os02g58210, LOC_Os07g29380, LOC_Os11g16320, LOC_Os09g13760,
LOC_Os07g13700, LOC_Os03g56320, LOC_Os04g11500, LOC_Os04g03680, LOC_Os07g43390, LOC_Os02g32700, LOC_Os03g03290, LOC_Os02g05790, LOC_Os03g50500, LOC_Os12g42170, LOC_Os11g05360, LOC_Os03g26250, LOC_Os03g44510, LOC_Os06g42710, LOC_Os09g39160, LOC_Os04g46610, LOC_Os09g28190, LOC_Os09g23460, LOC_Os01g47910, LOC_Os11g25490, LOC_Os03g61330, LOC_Os05g31530, LOC_Os05g38020, LOC_Os03g11630, LOC_Os12g11620,
LOC_Os07g15650, LOC_Os01g08680, LOC_Os07g19190, LOC_Os05g04840, LOC_Os10g28860, LOC_Os12g25190, LOC_Os07g08780, LOC_Os12g27310, LOC_Os11g02740, LOC_Os08g19790, LOC_Os12g15600, LOC_Os05g11780, LOC_Os06g02670, LOC_Os04g23590, LOC_Os10g33980, LOC_Os08g38900, LOC_Os02g04740, LOC_Os01g01115, LOC_Os01g04860, LOC_Os07g35030, LOC_Os05g45520, LOC_Os04g14760, LOC_Os08g16720, LOC_Os11g18250, LOC_Os07g16170,
LOC_Os11g39618, LOC_Os03g06860, LOC_Os12g36750, LOC_Os03g35540, LOC_Os01g20190, LOC_Os07g10000, LOC_Os01g59950, LOC_Os08g10930, LOC_Os12g01574, LOC_Os01g43670, LOC_Os06g25000, LOC_Os03g03930, LOC_Os07g04280, LOC_Os05g22460, LOC_Os10g25060, LOC_Os03g10220, LOC_Os08g33920, LOC_Os01g36090, LOC_Os01g68770, LOC_Os12g38860, LOC_Os09g27880, LOC_Os01g53060, LOC_Os01g05390, LOC_Os06g11370, LOC_Os01g36390,
LOC_Os04g18790, LOC_Os09g36870, LOC_Os05g44290, LOC_Os04g55310, LOC_Os07g03368, LOC_Os04g49860, LOC_Os07g31850, LOC_Os03g25190, LOC_Os02g18390, LOC_Os03g45650, LOC_Os10g03920, LOC_Os10g03610, LOC_Os02g16220, LOC_Os06g13950, LOC_Os04g43380, LOC_Os11g05500, LOC_Os09g03050, LOC_Os01g34990, LOC_Os12g11730, LOC_Os07g05510, LOC_Os10g33460, LOC_Os02g12670, LOC_Os08g26720, LOC_Os04g04950, LOC_Os02g06980,
LOC_Os02g10690, LOC_Os01g22090, LOC_Os09g04430, LOC_Os04g34440, LOC_Os08g35130, LOC_Os04g54710, LOC_Os10g35270, LOC_Os05g46210, LOC_Os04g38330, LOC_Os01g09280, LOC_Os04g45750, LOC_Os09g21510, LOC_Os02g50760, LOC_Os03g60880, LOC_Os11g28104, LOC_Os03g41640, LOC_Os02g07730, LOC_Os01g37910, LOC_Os01g10850, LOC_Os09g36650, LOC_Os03g58260, LOC_Os04g20650, LOC_Os05g11350, LOC_Os04g29040, LOC_Os03g63550,
LOC_Os07g04500, LOC_Os06g08500, LOC_Os11g08470, LOC_Os04g40000, LOC_Os01g65140, LOC_Os12g01380, LOC_Os05g48120, LOC_Os06g21950, LOC_Os07g30380, LOC_Os11g02650, LOC_Os02g40550, LOC_Os01g21990, LOC_Os03g15740, LOC_Os02g55950, LOC_Os07g49530, LOC_Os06g44980, LOC_Os02g29110, LOC_Os02g35950, LOC_Os08g35760, LOC_Os07g35710, LOC_Os11g06680, LOC_Os03g59170, LOC_Os11g05240, LOC_Os07g36920, LOC_Os06g40360,
LOC_Os05g24000, LOC_Os10g35280, LOC_Os04g59400, LOC_Os12g07990, ChrUn.fgenesh.gene.13, LOC_Os07g35090, LOC_Os02g47780, LOC_Os04g35520, LOC_Os04g06780, LOC_Os11g07320, LOC_Os04g23170, LOC_Os05g32460, LOC_Os11g08050, LOC_Os02g54820, LOC_Os02g35780, LOC_Os01g46050, LOC_Os06g10700, LOC_Os01g16110, LOC_Os09g16010, LOC_Os09g19700, LOC_Os03g15900, LOC_Os12g03920, LOC_Os03g52980, LOC_Os08g31000, LOC_Os05g39750,
LOC_Os06g45660, LOC_Os06g24630, LOC_Os03g30250, LOC_Os02g56020, LOC_Os06g50910, LOC_Os05g32940, LOC_Os01g01019, LOC_Os12g38830, LOC_Os01g54940, LOC_Os06g04290, LOC_Os03g19740, LOC_Os07g12280, LOC_Os06g46730, LOC_Os10g28094, LOC_Os07g13990, LOC_Os10g10214, LOC_Os01g18320, LOC_Os12g07870, LOC_Os05g22630, LOC_Os08g40110, LOC_Os01g66520, LOC_Os06g39140, LOC_Os06g41820, LOC_Os01g37090, LOC_Os07g12890,
LOC_Os09g15220, LOC_Os06g43610, LOC_Os07g06980, LOC_Os03g10160, LOC_Os05g31500, LOC_Os04g58990, LOC_Os08g39730, LOC_Os08g41980, LOC_Os07g49100, LOC_Os03g49890, LOC_Os06g31220, LOC_Os06g47600, LOC_Os04g02100, LOC_Os07g27050, LOC_Os01g43030, LOC_Os04g43340, LOC_Os07g08750, LOC_Os04g52580, LOC_Os09g15400, LOC_Os11g37140, LOC_Os04g20380, LOC_Os06g42620, LOC_Os04g22210, LOC_Os12g35550, LOC_Os01g09246,
LOC_Os01g43480, LOC_Os01g62680, LOC_Os01g06170, LOC_Os09g36830, LOC_Os01g53190, LOC_Os12g25968, LOC_Os01g47970, LOC_Os10g09750, LOC_Os04g27090, LOC_Os02g51680, LOC_Os11g28390, LOC_Os03g04420, LOC_Os07g27650, LOC_Os09g03170, LOC_Os10g40600, LOC_Os12g36320, LOC_Os01g16610, LOC_Os03g01770, LOC_Os06g47880, LOC_Os06g09660, LOC_Os11g25140, LOC_Os05g15240, LOC_Os06g39000, LOC_Os02g56130, LOC_Os09g16920,
LOC_Os02g07060, LOC_Os07g31790, LOC_Os02g13270, LOC_Os01g10640, LOC_Os05g48820, LOC_Os01g54750, LOC_Os12g01710, LOC_Os02g56080, LOC_Os07g46620, LOC_Os09g10120, LOC_Os09g26760, LOC_Os10g25590, LOC_Os03g09960, LOC_Os02g35220, LOC_Os09g01310, LOC_Os04g35880, LOC_Os06g24550, LOC_Os02g10780, LOC_Os04g43690, LOC_Os01g69940, LOC_Os10g19110, LOC_Os05g23590, LOC_Os02g27740, LOC_Os01g25260, LOC_Os06g39460,
LOC_Os12g06210, LOC_Os02g34740, LOC_Os11g29240, LOC_Os01g28490, LOC_Os06g04230, LOC_Os11g11140, LOC_Os09g30478, LOC_Os11g37300, LOC_Os06g34420, LOC_Os07g28880, LOC_Os08g14360, LOC_Os05g51650, LOC_Os09g15540, LOC_Os07g12600, LOC_Os12g41240, LOC_Os01g37850, LOC_Os12g29430, LOC_Os11g16450, LOC_Os01g66260, LOC_Os02g56760, LOC_Os06g32750, LOC_Os12g38970, LOC_Os01g67110, LOC_Os07g03240, LOC_Os06g24910,
LOC_Os03g06210, LOC_Os11g39650, LOC_Os09g19150, LOC_Os08g35850, LOC_Os05g08790, LOC_Os02g27310, LOC_Os02g16670, LOC_Os07g13760, LOC_Os03g47550, LOC_Os02g13980, LOC_Os11g27660, LOC_Os02g49350, LOC_Os07g06315, LOC_Os02g20860, LOC_Os03g58920, LOC_Os01g61380, LOC_Os09g31518, LOC_Os05g35620, LOC_Os05g14300, LOC_Os04g04010, LOC_Os05g50160, LOC_Os04g43550, LOC_Os08g44240, LOC_Os02g03740, LOC_Os04g55770,
LOC_Os03g07480, LOC_Os03g11360, LOC_Os03g36500, LOC_Os10g40900, LOC_Os08g21869, LOC_Os04g59620, LOC_Os08g25780, LOC_Os05g24170, LOC_Os09g07480, LOC_Os10g32790, LOC_Os02g58060, LOC_Os07g24498, LOC_Os06g01680, LOC_Os10g30860, LOC_Os04g13750, LOC_Os10g35424, LOC_Os10g25720, LOC_Os04g19790, LOC_Os03g24610, LOC_Os07g28720, LOC_Os06g02240, LOC_Os07g32940, LOC_Os03g05630, LOC_Os09g29050, LOC_Os03g19760,
LOC_Os04g32900, LOC_Os08g23730, LOC_Os04g37690, LOC_Os09g27980, LOC_Os03g24690, LOC_Os02g40680, LOC_Os10g32160, LOC_Os12g14374, LOC_Os02g49960, LOC_Os07g08710, LOC_Os01g02860, LOC_Os08g29669, LOC_Os01g11470, LOC_Os01g54860, LOC_Os12g26700, LOC_Os06g13170, LOC_Os02g03560, LOC_Os03g01840, LOC_Os06g41990, LOC_Os12g14290, LOC_Os02g52900, LOC_Os09g26740, LOC_Os09g33790, LOC_Os02g09359, LOC_Os02g19330,
LOC_Os06g10420, LOC_Os03g06900, LOC_Os12g32380, LOC_Os08g25210, LOC_Os10g37610, LOC_Os10g27430, LOC_Os11g29050, LOC_Os05g09350, LOC_Os02g02870, LOC_Os01g73480, LOC_Os08g01660, LOC_Os04g31570, LOC_Os02g07330, LOC_Os03g51260, LOC_Os04g32760, LOC_Os03g22530, LOC_Os01g48400, LOC_Os04g07350, LOC_Os07g28960, LOC_Os02g29750, LOC_Os04g20960, LOC_Os01g14180, LOC_Os03g27950, LOC_Os11g40500, LOC_Os03g32540,
LOC_Os06g51240, LOC_Os07g38664, LOC_Os06g10680, LOC_Os07g17930, LOC_Os07g46400, ChrUn.fgenesh.gene.91, LOC_Os07g49420, LOC_Os04g27820, LOC_Os12g27980, LOC_Os12g35460, LOC_Os11g38680, LOC_Os06g11160, LOC_Os12g06800, LOC_Os09g16850, LOC_Os07g37550, LOC_Os07g48710, LOC_Os01g26980, LOC_Os07g38910, LOC_Os08g39670, LOC_Os01g57480, LOC_Os03g25270, LOC_Os09g07780, LOC_Os01g21520, LOC_Os12g29170, LOC_Os10g29630,
LOC_Os06g43070, LOC_Os06g35990, LOC_Os04g21020, LOC_Os07g29710, LOC_Os08g17655, LOC_Os04g57680, LOC_Os11g02770, LOC_Os09g32020, LOC_Os08g28880, LOC_Os12g24480, LOC_Os03g58510, LOC_Os12g34874, LOC_Os03g63300, LOC_Os01g34110, LOC_Os02g42310, LOC_Os03g51380, LOC_Os03g13940, LOC_Os07g15990, LOC_Os07g07350, LOC_Os06g20840, LOC_Os08g34290, LOC_Os01g70590, LOC_Os04g52164, LOC_Os09g36200, LOC_Os03g08420,
LOC_Os07g03610, LOC_Os09g13600, LOC_Os06g30470, LOC_Os02g14380, LOC_Os05g27880, LOC_Os08g31670, LOC_Os06g19030, LOC_Os03g18840, LOC_Os03g16210, LOC_Os04g25780, LOC_Os02g13440, LOC_Os04g10219, LOC_Os04g38930, LOC_Os05g08440, LOC_Os01g57800, LOC_Os07g48120, LOC_Os04g44830, LOC_Os10g18500, LOC_Os03g52020, LOC_Os09g24590, LOC_Os11g41590, LOC_Os08g44040, LOC_Os06g11430, LOC_Os03g52940, LOC_Os05g02100,
LOC_Os04g44110, LOC_Os03g44500, LOC_Os01g07080, LOC_Os10g29900, LOC_Os11g10490, LOC_Os05g15610, LOC_Os04g52680, LOC_Os08g13740, LOC_Os03g23120, LOC_Os02g19580, LOC_Os08g33030, LOC_Os05g44650, LOC_Os01g62640, LOC_Os07g44004, LOC_Os07g27310, LOC_Os03g21490, LOC_Os02g14980, LOC_Os10g02509, LOC_Os10g10744, LOC_Os01g41740, LOC_Os08g41740, LOC_Os08g21360, LOC_Os01g14850, LOC_Os03g53630, LOC_Os12g43730,
LOC_Os03g47640, LOC_Os12g14764, LOC_Os05g45950, LOC_Os09g17530, LOC_Os09g23440, LOC_Os02g36290, LOC_Os04g52040, LOC_Os12g38040, LOC_Os01g60000, LOC_Os09g01660, LOC_Os05g28020, LOC_Os10g30156, LOC_Os03g18550, LOC_Os06g37300, LOC_Os02g52810, LOC_Os04g42030, LOC_Os05g49620, LOC_Os09g32370, LOC_Os04g39000, LOC_Os10g22580, LOC_Os03g21650, LOC_Os04g10530, wsl3, LOC_Os11g37460, LOC_Os06g45390,
LOC_Os12g39460, LOC_Os06g09880, LOC_Os06g33420, LOC_Os07g06410, LOC_Os02g32170, LOC_Os02g55880, LOC_Os10g13310, LOC_Os04g35080, LOC_Os03g41070, LOC_Os04g40250, LOC_Os02g58500, LOC_Os11g11730, LOC_Os02g35530, LOC_Os05g01420, LOC_Os03g47480, LOC_Os04g59494, LOC_Os12g13880, LOC_Os04g56995, LOC_Os11g18880, LOC_Os05g10290, LOC_Os12g31120, LOC_Os05g12270, LOC_Os04g40130, LOC_Os04g42730, LOC_Os10g11520,
LOC_Os12g07010, LOC_Os07g43510, LOC_Os11g26430, LOC_Os09g18520, LOC_Os03g48225, LOC_Os12g10510, LOC_Os02g34210, LOC_Os02g04890, LOC_Os06g05520, LOC_Os07g06450, LOC_Os09g23430, LOC_Os09g15720, LOC_Os04g21110, LOC_Os01g51700, LOC_Os08g22018, LOC_Os09g25700, LOC_Os11g17910, LOC_Os08g12460, LOC_Os12g30810, LOC_Os02g58670, LOC_Os11g06860, LOC_Os07g42820, LOC_Os07g12270, LOC_Os04g38620, LOC_Os10g33770,
LOC_Os01g62700, LOC_Os03g38790, LOC_Os02g22600, LOC_Os08g25760, LOC_Os04g28640, LOC_Os05g16460, LOC_Os12g05715, LOC_Os04g54340, LOC_Os09g30412, LOC_Os03g19850, LOC_Os01g65300, LOC_Os07g23510, LOC_Os08g12350, LOC_Os04g42800, LOC_Os05g39360, LOC_Os01g51240, LOC_Os04g21570, LOC_Os01g61010, LOC_Os03g50520, LOC_Os08g18900, LOC_Os03g22360, LOC_Os03g56740, LOC_Os06g05920, LOC_Os06g11120, LOC_Os08g27410,
LOC_Os08g05720, LOC_Os07g27630, LOC_Os08g08840, LOC_Os02g35120, LOC_Os11g40330, ChrUn.fgenesh.gene.54, LOC_Os12g26370, LOC_Os04g40900, LOC_Os05g13860, LOC_Os03g51390, LOC_Os04g01580, LOC_Os02g19070, LOC_Os09g28000, LOC_Os10g11600, LOC_Os07g04660, LOC_Os03g16824, LOC_Os05g48270, LOC_Os06g30850, LOC_Os03g53510, LOC_Os04g30050, LOC_Os04g20360, LOC_Os01g35860, LOC_Os02g10050, LOC_Os02g04980, LOC_Os11g38650,
LOC_Os12g26320, LOC_Os05g37480, LOC_Os06g12300, LOC_Os05g26049, LOC_Os07g13570, LOC_Os01g58510, LOC_Os01g23750, LOC_Os09g21820, LOC_Os07g42580, LOC_Os01g34390, LOC_Os05g02680, LOC_Os01g67210, LOC_Os07g04700, LOC_Os12g11270, LOC_Os09g21480, LOC_Os05g46450, LOC_Os02g35315, LOC_Os03g32930, LOC_Os01g06610, LOC_Os06g16710, LOC_Os05g16240, LOC_Os01g41340, LOC_Os03g55470, LOC_Os09g26440, LOC_Os02g30270,
LOC_Os08g05270, LOC_Os06g39200, LOC_Os07g15720, LOC_Os03g04350, LOC_Os01g39950, LOC_Os04g30380, LOC_Os08g16130, LOC_Os10g28380, LOC_Os12g35620, LOC_Os06g39660, LOC_Os02g38460, LOC_Os06g39880, LOC_Os05g14660, LOC_Os10g02020, LOC_Os01g03510, LOC_Os05g11700, LOC_Os04g42990, LOC_Os01g36984, LOC_Os10g05660, LOC_Os11g37930, LOC_Os12g19660, LOC_Os09g12820, LOC_Os05g38690, LOC_Os04g56590, LOC_Os04g28250,
LOC_Os02g48650, LOC_Os08g37080, LOC_Os06g06260, LOC_Os12g25530, LOC_Os04g14320, LOC_Os10g38520, LOC_Os01g45040, LOC_Os08g13900, LOC_Os02g39090, LOC_Os03g26500, LOC_Os06g31050, LOC_Os08g10250, LOC_Os10g18090, LOC_Os02g54370, LOC_Os02g29760, LOC_Os09g25470, LOC_Os05g32190, LOC_Os12g05180, LOC_Os02g13760, LOC_Os01g41210, LOC_Os03g59050, LOC_Os03g31640, LOC_Os11g07470, LOC_Os01g37980, LOC_Os06g22410,
LOC_Os03g46440, LOC_Os04g43190, LOC_Os05g40800, LOC_Os07g20150, LOC_Os12g37160, LOC_Os12g41670, LOC_Os02g34220, LOC_Os04g13680, LOC_Os07g13530, LOC_Os12g01580, LOC_Os02g51350, LOC_Os04g32490, LOC_Os06g21480, LOC_Os04g56600, LOC_Os08g37090, LOC_Os10g05450, LOC_Os01g38440, LOC_Os07g43450, LOC_Os02g08080, LOC_Os09g31350, LOC_Os07g33170, LOC_Os08g18140, LOC_Os08g07670, LOC_Os09g38759, LOC_Os11g30080,
LOC_Os05g50370, LOC_Os06g44660, LOC_Os06g36210, LOC_Os12g23700, LOC_Os02g13970, LOC_Os03g38350, LOC_Os01g69270, LOC_Os02g58170, LOC_Os09g29150, LOC_Os03g53430, LOC_Os06g43580, LOC_Os11g47850, LOC_Os11g40360, LOC_Os02g14720, LOC_Os08g38300, LOC_Os03g56590, LOC_Os03g20740, LOC_Os04g47010, LOC_Os05g27360, ChrUn.fgenesh.gene.69, LOC_Os02g44930, LOC_Os02g40630, LOC_Os09g27210, LOC_Os12g24500, LOC_Os01g12810,
LOC_Os11g15360, LOC_Os04g51700, LOC_Os09g15639, LOC_Os07g40580, LOC_Os10g23230, LOC_Os11g20110, LOC_Os04g52684, LOC_Os01g02180, LOC_Os06g39640, LOC_Os03g44660, LOC_Os05g33510, LOC_Os04g13450, LOC_Os11g35340, LOC_Os07g03190, LOC_Os03g20590, LOC_Os08g41540, LOC_Os06g40420, LOC_Os03g03190, LOC_Os11g31440, LOC_Os08g15460, LOC_Os01g08930, LOC_Os04g46380, LOC_Os06g04460, LOC_Os07g36250, LOC_Os08g25450,
LOC_Os06g20390, LOC_Os07g12640, LOC_Os05g32420, LOC_Os09g10860, LOC_Os04g33050, LOC_Os08g15080, LOC_Os04g48600, LOC_Os03g19920, LOC_Os09g12540, LOC_Os07g12980, LOC_Os11g04570, LOC_Os02g53130, LOC_Os05g41300, LOC_Os12g43120, LOC_Os06g43720, LOC_Os01g42020, LOC_Os11g11600, LOC_Os12g16990, LOC_Os04g02670, WRKY51, NAL1, LOC_Os11g36600, LOC_Os12g22790, LOC_Os12g07110, LOC_Os03g01390,
LOC_Os01g73690, LOC_Os04g25570, LOC_Os09g32050, LOC_Os04g57970, LOC_Os11g18400, LOC_Os12g09470, LOC_Os09g02640, LOC_Os11g15220, LOC_Os06g06740, LOC_Os06g04820, LOC_Os10g06910, LOC_Os03g55760, LOC_Os02g16470, LOC_Os11g02210, LOC_Os05g33230, IRX14, LOC_Os01g27880, LOC_Os03g51620, LOC_Os11g34960, LOC_Os03g01620, LOC_Os12g16970, LOC_Os09g27190, LOC_Os12g38590, LOC_Os07g06070, LOC_Os12g43720,
LOC_Os04g32120, LOC_Os08g40610, LOC_Os02g33920, LOC_Os07g10120, LOC_Os05g06010, LOC_Os11g08640, LOC_Os01g04730, LOC_Os03g27290, LOC_Os11g07870, LOC_Os01g58700, LOC_Os11g22290, LOC_Os03g53500, LOC_Os04g05870, LOC_Os09g09790, LOC_Os08g05930, LOC_Os01g46250, LOC_Os07g36840, LOC_Os12g05370, LOC_Os08g41530, LOC_Os12g02070, LOC_Os09g30030, LOC_Os01g42040, LOC_Os11g01350, LOC_Os07g31320, LOC_Os03g21030,
LOC_Os04g54800, LOC_Os04g42270, LOC_Os02g26160, LOC_Os05g32600, LOC_Os11g03940, LOC_Os11g43740, LOC_Os11g08569, LOC_Os09g12640, LOC_Os04g05600, LOC_Os12g42440, LOC_Os11g25740, LOC_Os04g01640, LOC_Os10g32280, LOC_Os02g48670, LOC_Os07g36370, LOC_Os08g38730, LOC_Os02g50210, LOC_Os02g16080, LOC_Os07g12570, LOC_Os09g06810, LOC_Os06g49140, LOC_Os03g10710, LOC_Os04g56010, LOC_Os09g36420, LOC_Os06g17480,
LOC_Os07g38150, LOC_Os11g16290, LOC_Os02g36200, LOC_Os06g36510, LOC_Os07g10370, LOC_Os12g16610, LOC_Os08g38289, LOC_Os09g15970, LOC_Os04g48630, LOC_Os06g09770, LOC_Os07g41420, LOC_Os10g42439, LOC_Os03g37020, LOC_Os06g36770, LOC_Os11g40400, LOC_Os12g32930, LOC_Os02g13360, LOC_Os04g32320, LOC_Os03g52750, LOC_Os12g35920, LOC_Os03g46230, LOC_Os08g13300, LOC_Os11g11650, LOC_Os05g06650, LOC_Os04g25180,
LOC_Os12g41270, LOC_Os01g62040, LOC_Os02g05090, LOC_Os05g18350, LOC_Os07g32774, LOC_Os06g40600, LOC_Os03g40470, LOC_Os04g14180, LOC_Os04g25290, LOC_Os03g33010, LOC_Os05g05370, LOC_Os10g21970, LOC_Os02g12800, LOC_Os10g04890, LOC_Os10g01870, LOC_Os09g30210, LOC_Os12g06290, LOC_Os08g14390, LOC_Os02g02730, LOC_Os05g23420, LOC_Os06g30330, LOC_Os06g37620, LOC_Os02g04070, LOC_Os04g26210, LOC_Os11g12810,
LOC_Os06g39875, LOC_Os10g08750, LOC_Os06g48230, LOC_Os04g22420, LOC_Os09g29750, LOC_Os11g24500, LOC_Os12g39250, LOC_Os01g31629, LOC_Os03g17670, LOC_Os11g45710, LOC_Os01g41790, LOC_Os12g37720, LOC_Os02g58200, LOC_Os01g23060, LOC_Os03g17840, LOC_Os12g22270, LOC_Os05g28940, LOC_Os04g06610, LOC_Os08g17180, LOC_Os01g64530, LOC_Os10g07280, LOC_Os11g16770, LOC_Os10g24480, LOC_Os12g36310, LOC_Os02g55040,
LOC_Os02g02950, LOC_Os03g40780, LOC_Os01g66400, LOC_Os12g34860, LOC_Os01g13460, LOC_Os06g22150, LOC_Os07g40140, LOC_Os01g56670, LOC_Os04g48500, LOC_Os10g15000, LOC_Os09g37770, LOC_Os03g34230, LOC_Os10g08950, LOC_Os02g52060, LOC_Os08g10470, LOC_Os02g46200, LOC_Os12g02880, LOC_Os03g57040, LOC_Os11g03200, LOC_Os08g32360, LOC_Os03g38150, LOC_Os01g19080, LOC_Os01g06570, LOC_Os02g50520, LOC_Os06g47290,
LOC_Os03g26470, LOC_Os09g32095, LOC_Os07g26720, LOC_Os09g39700, LOC_Os05g05560, LOC_Os10g01310, LOC_Os01g74350, LOC_Os12g29970, LOC_Os06g12000, LOC_Os12g08160, LOC_Os11g29420, LOC_Os01g10250, LOC_Os08g24740, LOC_Os09g25370, LOC_Os10g25620, LOC_Os04g34890, LOC_Os01g58350, LOC_Os01g21585, LOC_Os12g40710, LOC_Os01g70150, LOC_Os01g09252, LOC_Os03g26800, LOC_Os07g35230, LOC_Os01g04110, LOC_Os07g41560
